A KEGG organism pathway
Organism: Cyprinodon tularosa (White Sands pupfish) (Eukaryotes > Animals > Fishes > other Teleostei)
Derived from the reference map by orthology, which does not show that the pathway is active here.

Genes:
cftr (119780462): cystic fibrosis transmembrane conductance regulator [K05031; EC 5.6.1.6]
abcc8 (119796775): ATP-binding cassette subfamily C (CFTR/MRP) member 8 [K05032]
abcc9 (119786029): ATP-binding cassette sub-family C member 9 [K05033]
abca1b (119784578): ATP-binding cassette, subfamily A (ABC1), member 1 [K05641]
119787056: ATP-binding cassette, subfamily A (ABC1), member 1 [K05641]
abca7 (119798788): ATP-binding cassette, subfamily A (ABC1), member 1 [K05641]
abca2 (119789945): ATP-binding cassette, subfamily A (ABC1), member 2 [K05642]
abca3b (119773208): ATP-binding cassette, subfamily A (ABC1), member 3 [K05643]
119787171: ATP-binding cassette, subfamily A (ABC1), member 4 [K05644]
abca4a (119796005): ATP-binding cassette, subfamily A (ABC1), member 4 [K05644]
abca12 (119794880): ATP-binding cassette, subfamily A (ABC1), member 12 [K05646]
abca5 (119776142): ATP-binding cassette, subfamily A (ABC1), member 5 [K05648]
tap1 (119777431): antigen peptide transporter 1 [K05653; EC 7.4.2.14]
tap2t (119782508): antigen peptide transporter 2 [K05654; EC 7.4.2.14]
tap2a (119795071): antigen peptide transporter 2a [K05654; EC 7.4.2.14]
abcb8 (119794147): ATP-binding cassette, subfamily B (MDR/TAP), member 8 [K05655]
abcb9 (119781491): ATP-binding cassette, subfamily B (MDR/TAP), member 9 [K05656]
abcb10 (119789626): ATP-binding cassette, subfamily B (MDR/TAP), member 10 [K05657]
abcb4 (119772729): ATP-binding cassette, sub-family B (MDR/TAP), member 4 [K05658; EC 7.6.2.2]
119779502: ATP-dependent translocase ABCB1-like [K05658; EC 7.6.2.2]
abcb6a (119780317): ATP-binding cassette, subfamily B (MDR/TAP), member 6 [K05661]
abcb6b (119794045): ATP-binding cassette, subfamily B (MDR/TAP), member 6 [K05661]
abcb7 (119792534): ATP-binding cassette, subfamily B (MDR/TAP), member 7 [K05662]
abcb11a (119780263): LOW QUALITY PROTEIN: bile salt export pump [K05664]
abcb11b (119790385): bile salt export pump [K05664]
119779751: multidrug resistance-associated protein 1-like [K05665; EC 7.6.2.3]
abcc6a (119787094): multidrug resistance-associated protein 1 [K05665; EC 7.6.2.3]
abcc3 (119796726): ATP-binding cassette, subfamily C (CFTR/MRP), member 3 [K05667]
wu:fb13g09 (119781046): ATP-binding cassette, subfamily C (CFTR/MRP), member 5 [K05668]
abcc5 (119798865): ATP-binding cassette, subfamily C (CFTR/MRP), member 5 [K05668]
abcc12 (119779091): ATP-binding cassette, subfamily C (CFTR/MRP), member 12 [K05672]
abcc4 (119790368): multidrug resistance-associated protein 4 [K05673]
abcc10 (119785521): ATP-binding cassette, subfamily C (CFTR/MRP), member 10 [K05674]
abcd1 (119792010): ATP-binding cassette sub-family D member 1 [K05675; EC 7.6.2.4]
119776213: ATP-binding cassette sub-family D member 2-like [K05676; EC 7.6.2.4]
abcd3a (119777530): ATP-binding cassette sub-family D member 3a isoform X1 [K05677; EC 7.6.2.4]
abcd4 (119785088): ATP-binding cassette sub-family D member 4 isoform X1 [K05678; EC 7.6.2.8]
abcg1 (119798212): ATP-binding cassette, subfamily G (WHITE), member 1 [K05679]
119785505: ATP-binding cassette, subfamily G (WHITE), member 4 [K05680]
abcg4a (119786055): ATP-binding cassette, subfamily G (WHITE), member 4 [K05680]
abcg2a (119771677): broad substrate specificity ATP-binding cassette transporter ABCG2 [K05681]
119779088: broad substrate specificity ATP-binding cassette transporter ABCG2-like [K05681]
abcg2b (119783651): broad substrate specificity ATP-binding cassette transporter ABCG2b [K05681]
abcg5 (119793144): ATP-binding cassette, subfamily G (WHITE), member 5 (sterolin 1) [K05683]
abcg8 (119793143): ATP-binding cassette, subfamily G (WHITE), member 8 (sterolin 2) [K05684]

This pathway is ABC transporters - Cyprinodon tularosa (White Sands pupfish).
KEGG pathway ctul02010
Class: Environmental Information Processing > Membrane transport

The ATP-binding cassette (ABC) transporters form one of the largest known protein families, and are widespread in bacteria, archaea, and eukaryotes. They couple ATP hydrolysis to active transport of a wide variety of substrates such as ions, sugars, lipids, sterols, peptides, proteins, and drugs. The structure of a prokaryotic ABC transporter usually consists of three components; typically two integral membrane proteins each having six transmembrane segments, two peripheral proteins that bind and hydrolyze ATP, and a periplasmic (or lipoprotein) substrate-binding protein. Many of the genes for the three components form operons as in fact observed in many bacterial and archaeal genomes. On the other hand, in a typical eukaryotic ABC transporter, the membrane spanning protein and the ATP-binding protein are fused, forming a multi-domain protein with the membrane-spanning domain (MSD) and the nucleotide-binding domain (NBD).
